Organism: Massilia eburnea. Proteins placed by automatic annotation (unreviewed entries).

Member: methylisocitrate lyase (EC 4.1.3.30). Genes: prpB (GM658_09125, A0A6L6QET1)
  (2S,3R)-3-hydroxybutane-1,2,3-tricarboxylate = pyruvate + succinate [RHEA:16809]

Pathway: propanoate degradation (organic acid metabolism) in Massilia eburnea.
